Protoheme biosynthesis in Marinirhabdus gelatinilytica

Class: Porphyrin-containing compound metabolism. Proteins placed by automatic annotation (unreviewed entries).

Sub-pathway: protoheme from protoporphyrin-IX
Step 1 of 1: protoporphyrin ferrochelatase (EC 4.98.1.1); coproporphyrin ferrochelatase (EC 4.99.1.9). Genes: hemH (C8D94_101475, A0A370QKL8)
  heme b + 2 H(+) = protoporphyrin IX + Fe(2+) [RHEA:22584]
  Fe-coproporphyrin III + 2 H(+) = coproporphyrin III + Fe(2+) [RHEA:49572]
